Pathway: Vitamin B6 metabolism - Pseudodesulfovibrio thermohalotolerans
KEGG pathway pthe00750
Organism: Pseudodesulfovibrio thermohalotolerans (Prokaryotes > Bacteria > Thermodesulfobacteriota > Pseudodesulfovibrio)
Derived from the reference map by orthology, which does not show that the pathway is active here.
Only part of this genome's gene assignments is listed here.
Class: Metabolism > Metabolism of cofactors and vitamins

## Pyridoxal phosphate biosynthesis, erythrose-4P => pyridoxal-P (module M00124, partly present)
Step 1: D-Erythrose 4-phosphate <=> 4-Phospho-D-erythronate. D-Erythrose 4-phosphate + NAD+ + H2O <=> 4-Phospho-D-erythronate + NADH + H+ (R01825, EC 1.2.1.72). Catalysed by D-erythrose 4-phosphate dehydrogenase: LF599_08905.
Step 2: 4-Phospho-D-erythronate <=> 2-Oxo-3-hydroxy-4-phosphobutanoate. Reaction R04210.
Step 3: 2-Oxo-3-hydroxy-4-phosphobutanoate <=> O-Phospho-4-hydroxy-L-threonine. Reaction R05085.
Step 4: O-Phospho-4-hydroxy-L-threonine => 2-Amino-3-oxo-4-phosphonooxybutyrate. O-Phospho-4-hydroxy-L-threonine + NAD+ <=> 2-Amino-3-oxo-4-phosphonooxybutyrate + NADH + H+ (R05681, EC 1.1.1.262). Catalysed by 4-hydroxythreonine-4-phosphate dehydrogenase: pdxA (LF599_05630).
Step 5: 2-Amino-3-oxo-4-phosphonooxybutyrate => 3-Amino-2-oxopropyl phosphate. 2-Amino-3-oxo-4-phosphonooxybutyrate <=> 3-Amino-2-oxopropyl phosphate + CO2 (R07406, EC 1.1.1.262). Catalysed by 4-hydroxythreonine-4-phosphate dehydrogenase: pdxA.
Step 6: 3-Amino-2-oxopropyl phosphate => Pyridoxine phosphate. 3-Amino-2-oxopropyl phosphate + 1-Deoxy-D-xylulose 5-phosphate <=> Pyridoxine phosphate + Orthophosphate + 2 H2O (R05838, EC 2.6.99.2). Catalysed by pyridoxine 5-phosphate synthase: LF599_08415.
Step 7: Pyridoxine phosphate => Pyridoxal phosphate. Reaction R00278.

## Further reactions
O-Phospho-4-hydroxy-L-threonine => 4-Hydroxy-L-threonine. O-Phospho-4-hydroxy-L-threonine + H2O <=> 4-Hydroxy-L-threonine + Orthophosphate (R05086, EC 4.2.3.1). Catalysed by threonine synthase: thrC (LF599_11775), thrC (LF599_14065).
